External stimuli response > pathogen > defense mechanisms > systemic acquired resistance (SAR) > pipecolic acid metabolism > pipecolate oxidase (SOX)
Dioscorea dumetorum, MapMan bin assignment (PLAZA 5.0)

Identifier: 26.9.3.1.5.4
Parent bin: External stimuli response > pathogen > defense mechanisms > systemic acquired resistance (SAR) > pipecolic acid metabolism

Genes assigned to this bin (1):
- DDU500G0173
